Purine metabolism - Archaeoglobus fulgidus DSM 8774
KEGG pathway afg00230
Organism: Archaeoglobus fulgidus DSM 8774 (Prokaryotes > Archaea > Methanobacteriota > Archaeoglobus)
The steps and any description are KEGG's general ones. This genome's genes are matched to them by orthology.
Class: Metabolism > Nucleotide metabolism

Adenine ribonucleotide biosynthesis, IMP => ADP,ATP (module M00049, complete in this genome):
(1) IMP => N6-(1,2-Dicarboxyethyl)-AMP. GTP + IMP + L-Aspartate <=> GDP + Orthophosphate + N6-(1,2-Dicarboxyethyl)-AMP (R01135, EC 6.3.4.4). Catalysed by adenylosuccinate synthase: AFULGI_00009250.
(2) N6-(1,2-Dicarboxyethyl)-AMP => AMP. N6-(1,2-Dicarboxyethyl)-AMP <=> Fumarate + AMP (R01083, EC 4.3.2.2). Catalysed by adenylosuccinate lyase: AFULGI_00025350.
(3) AMP <=> ADP. ATP + AMP <=> 2 ADP (R00127, EC 2.7.4.3). Catalysed by adenylate kinase: AFULGI_00007560; adenylate kinase: AFULGI_00022650.
(4) ADP <=> ATP. ATP + NDP <=> ADP + Nucleoside triphosphate (R00331, EC 2.7.4.6). Catalysed by nucleoside-diphosphate kinase: AFULGI_00008480.

De novo purine biosynthesis, PRPP + glutamine => IMP (module M00048, partly present):
(1) 5-Phospho-alpha-D-ribose 1-diphosphate + L-Glutamine => 5-Phosphoribosylamine. 5-Phosphoribosylamine + Diphosphate + L-Glutamate <=> L-Glutamine + 5-Phospho-alpha-D-ribose 1-diphosphate + H2O (R01072, EC 2.4.2.14). Catalysed by amidophosphoribosyltransferase: AFULGI_00009580.
(2) 5-Phosphoribosylamine => 5'-Phosphoribosylglycinamide. ATP + 5-Phosphoribosylamine + Glycine <=> ADP + Orthophosphate + 5'-Phosphoribosylglycinamide (R04144, EC 6.3.4.13). Catalysed by phosphoribosylamine---glycine ligase: AFULGI_00012580.
(3) 5'-Phosphoribosylglycinamide => 5'-Phosphoribosyl-N-formylglycinamide. Reaction R04325 or R06974. No gene is listed for this step.
(4) 5'-Phosphoribosyl-N-formylglycinamide => 2-(Formamido)-N1-(5'-phosphoribosyl)acetamidine. ATP + 5'-Phosphoribosyl-N-formylglycinamide + L-Glutamine + H2O <=> ADP + Orthophosphate + 2-(Formamido)-N1-(5'-phosphoribosyl)acetamidine + L-Glutamate (R04463, EC 6.3.5.3). Catalysed by phosphoribosylformylglycinamidine synthase subunit PurS: AFULGI_00022010; phosphoribosylformylglycinamidine synthase subunit PurQ / glutaminase: AFULGI_00013580; phosphoribosylformylglycinamidine synthase subunit PurL: AFULGI_00022000.
(5) 2-(Formamido)-N1-(5'-phosphoribosyl)acetamidine => Aminoimidazole ribotide. ATP + 2-(Formamido)-N1-(5'-phosphoribosyl)acetamidine <=> ADP + Orthophosphate + Aminoimidazole ribotide (R04208, EC 6.3.3.1). Catalysed by phosphoribosylformylglycinamidine cyclo-ligase: AFULGI_00019420.
(6) Aminoimidazole ribotide => 5-Carboxyamino-1-(5-phospho-D-ribosyl)imidazole. Reaction R07404. No gene is listed for this step.
(7) 5-Carboxyamino-1-(5-phospho-D-ribosyl)imidazole <=> 1-(5-Phospho-D-ribosyl)-5-amino-4-imidazolecarboxylate (R07405, EC 5.4.99.18). Catalysed by 5-(carboxyamino)imidazole ribonucleotide mutase: AFULGI_00013790.
(8) 1-(5-Phospho-D-ribosyl)-5-amino-4-imidazolecarboxylate <=> 1-(5'-Phosphoribosyl)-5-amino-4-(N-succinocarboxamide)-imidazole. ATP + 1-(5-Phospho-D-ribosyl)-5-amino-4-imidazolecarboxylate + L-Aspartate <=> ADP + Orthophosphate + 1-(5'-Phosphoribosyl)-5-amino-4-(N-succinocarboxamide)-imidazole (R04591, EC 6.3.2.6). Catalysed by phosphoribosylaminoimidazole-succinocarboxamide synthase: AFULGI_00013800.
(9) 1-(5'-Phosphoribosyl)-5-amino-4-(N-succinocarboxamide)-imidazole <=> 1-(5'-Phosphoribosyl)-5-amino-4-imidazolecarboxamide. 1-(5'-Phosphoribosyl)-5-amino-4-(N-succinocarboxamide)-imidazole <=> Fumarate + 1-(5'-Phosphoribosyl)-5-amino-4-imidazolecarboxamide (R04559, EC 4.3.2.2). Catalysed by adenylosuccinate lyase: AFULGI_00025350.
(10) 1-(5'-Phosphoribosyl)-5-amino-4-imidazolecarboxamide => 1-(5'-Phosphoribosyl)-5-formamido-4-imidazolecarboxamide. Formate + ATP + 1-(5'-Phosphoribosyl)-5-amino-4-imidazolecarboxamide <=> ADP + Orthophosphate + 1-(5'-Phosphoribosyl)-5-formamido-4-imidazolecarboxamide (R06975, EC 6.3.4.23). Catalysed by 5-formaminoimidazole-4-carboxamide-1-(beta)-D-ribofuranosyl 5'-monophosphate synthetase: AFULGI_00001100, AFULGI_00002440.
(11) 1-(5'-Phosphoribosyl)-5-formamido-4-imidazolecarboxamide <=> IMP. Reaction R01127. No gene is listed for this step.

Deoxyribonucleotide biosynthesis, ADP/GDP/CDP/UDP => dATP/dGTP/dCTP/dUTP (module M00053, partly present):
(1) ADP => dADP. dADP + Thioredoxin disulfide + H2O <=> Thioredoxin + ADP (R02017, EC 1.17.4.1). Catalysed by ribonucleoside-diphosphate reductase alpha chain: AFULGI_00019130.
(2) dADP <=> dATP. ATP + dADP <=> ADP + dATP (R01137, EC 2.7.4.6). Catalysed by nucleoside-diphosphate kinase: AFULGI_00008480.
(3) New starting compound: GDP => dGDP. dGDP + Thioredoxin disulfide + H2O <=> GDP + Thioredoxin (R02019, EC 1.17.4.1). Catalysed by ribonucleoside-diphosphate reductase alpha chain: AFULGI_00019130.
(4) dGDP <=> dGTP. ATP + dGDP <=> ADP + dGTP (R01857, EC 2.7.4.6). Catalysed by nucleoside-diphosphate kinase: AFULGI_00008480.
(5) New starting compound: CDP => dCDP. dCDP + Thioredoxin disulfide + H2O <=> Thioredoxin + CDP (R02024, EC 1.17.4.1). Catalysed by ribonucleoside-diphosphate reductase alpha chain: AFULGI_00019130.
(6) dCDP => dCTP. ATP + dCDP <=> ADP + dCTP (R02326, EC 2.7.4.6). Catalysed by nucleoside-diphosphate kinase: AFULGI_00008480.
(7) New starting compound: UDP => dUDP. dUDP + Thioredoxin disulfide + H2O <=> Thioredoxin + UDP (R02018, EC 1.17.4.1). Catalysed by ribonucleoside-diphosphate reductase alpha chain: AFULGI_00019130.
(8) dUDP => dUTP. ATP + dUDP <=> ADP + dUTP (R02331, EC 2.7.4.6). Catalysed by nucleoside-diphosphate kinase: AFULGI_00008480.

Guanine ribonucleotide biosynthesis, IMP => GDP,GTP (module M00050, partly present):
(1) IMP => Xanthosine 5'-phosphate. Reaction R01130. No gene is listed for this step.
(2) Xanthosine 5'-phosphate => GMP. ATP + Xanthosine 5'-phosphate + Ammonia <=> AMP + Diphosphate + GMP (R01230, EC 6.3.5.2). Catalysed by GMP synthase (glutamine-hydrolysing): AFULGI_00002400, AFULGI_00014310. Alternatively: ATP + Xanthosine 5'-phosphate + L-Glutamine + H2O <=> AMP + Diphosphate + GMP + L-Glutamate (R01231, EC 6.3.5.2). Catalysed by GMP synthase (glutamine-hydrolysing): AFULGI_00002400, AFULGI_00014310.
(3) GMP <=> GDP. Reaction R00332. No gene is listed for this step.
(4) GDP <=> GTP. ATP + GDP <=> ADP + GTP (R00330, EC 2.7.4.6). Catalysed by nucleoside-diphosphate kinase: AFULGI_00008480.

Further reactions:
IMP => Inosine. IMP + H2O <=> Inosine + Orthophosphate (R01126, EC 3.1.3.5). Catalysed by 5'/3'-nucleotidase: AFULGI_00010320.
AMP => Adenosine. AMP + H2O <=> Adenosine + Orthophosphate (R00183, EC 3.1.3.5). Catalysed by 5'/3'-nucleotidase: AFULGI_00010320.
GMP => Guanosine. GMP + H2O <=> Guanosine + Orthophosphate (R01227, EC 3.1.3.5). Catalysed by 5'/3'-nucleotidase: AFULGI_00010320.
D-Ribose 5-phosphate => 5-Phospho-alpha-D-ribose 1-diphosphate. ATP + D-Ribose 5-phosphate <=> AMP + 5-Phospho-alpha-D-ribose 1-diphosphate (R01049, EC 2.7.6.1). Catalysed by ribose-phosphate pyrophosphokinase: AFULGI_00006640, AFULGI_00015330.
dAMP <=> dADP. ATP + dAMP <=> ADP + dADP (R01547, EC 2.7.4.3). Catalysed by adenylate kinase: AFULGI_00007560; adenylate kinase: AFULGI_00022650.
dAMP <=> Deoxyadenosine. dAMP + H2O <=> Deoxyadenosine + Orthophosphate (R02088, EC 3.1.3.5). Catalysed by 5'/3'-nucleotidase: AFULGI_00010320.
AMP => Adenine. AMP + Orthophosphate <=> Adenine + D-Ribose 1,5-bisphosphate (R10836, EC 2.4.2.57). Catalysed by AMP phosphorylase: AFULGI_00014530, AFULGI_00014540.
Xanthosine 5'-phosphate => Xanthosine. Xanthosine 5'-phosphate + H2O <=> Xanthosine + Orthophosphate (R02719, EC 3.1.3.5). Catalysed by 5'/3'-nucleotidase: AFULGI_00010320.
ADP => P1,P4-Bis(5'-adenosyl)tetraphosphate. ADP + ATP <=> Orthophosphate + P1,P4-Bis(5'-adenosyl)tetraphosphate (R00126, EC 2.7.7.53). Catalysed by ATP adenylyltransferase: AFULGI_00024830.
ATP => ADP. ATP + H2O <=> ADP + Orthophosphate (R00086, EC 3.6.1.15). Catalysed by nucleoside-triphosphatase: AFULGI_00009000.
ATP => 3',5'-Cyclic AMP. ATP <=> 3',5'-Cyclic AMP + Diphosphate (R00089, EC 4.6.1.1). Catalysed by adenylate cyclase, class 2: AFULGI_00022530.
dGTP => dGMP. dGTP + H2O <=> dGMP + Diphosphate (R01855, EC 3.6.1.-). Catalysed by XTP/dITP diphosphohydrolase: AFULGI_00025300.
dGMP <=> Deoxyguanosine. dGMP + H2O <=> Deoxyguanosine + Orthophosphate (R01968, EC 3.1.3.5). Catalysed by 5'/3'-nucleotidase: AFULGI_00010320.
N6-Succino-2-amino-2'-deoxyadenylate => dZMP. N6-Succino-2-amino-2'-deoxyadenylate <=> dZMP + Fumarate (R12851, EC 4.3.2.2). Catalysed by adenylosuccinate lyase: AFULGI_00025350.
dZDP => dZTP. dZDP + ATP <=> dZTP + ADP (R12853, EC 2.7.4.6). Catalysed by nucleoside-diphosphate kinase: AFULGI_00008480.
GTP => 3',5'-Cyclic GMP. GTP <=> 3',5'-Cyclic GMP + Diphosphate (R00434, EC 4.6.1.1). Catalysed by adenylate cyclase, class 2: AFULGI_00022530.
ITP => IDP. ITP + H2O <=> IDP + Orthophosphate (R00719, EC 3.6.1.73). Catalysed by inosine/xanthosine triphosphatase: AFULGI_00009870.
IDP <=> ITP. ATP + IDP <=> ADP + ITP (R00722, EC 2.7.4.6). Catalysed by nucleoside-diphosphate kinase: AFULGI_00008480.
ITP => IMP. ITP + H2O <=> IMP + Diphosphate (R00720, EC 3.6.1.66). Catalysed by XTP/dITP diphosphohydrolase: AFULGI_00025300.
alpha-D-Ribose 1-phosphate <=> D-Ribose 5-phosphate (R01057, EC 5.4.2.2). Catalysed by phosphomannomutase / phosphoglucomutase: AFULGI_00004640.
XTP => Xanthosine 5'-phosphate. XTP + H2O <=> Xanthosine 5'-phosphate + Diphosphate (R02720, EC 3.6.1.66). Catalysed by XTP/dITP diphosphohydrolase: AFULGI_00025300.
dIDP <=> dITP. ATP + dIDP <=> ADP + dITP (R03530, EC 2.7.4.6). Catalysed by nucleoside-diphosphate kinase: AFULGI_00008480.
dITP => 2'-Deoxyinosine 5'-phosphate. dITP + H2O <=> 2'-Deoxyinosine 5'-phosphate + Diphosphate (R03531, EC 3.6.1.66). Catalysed by XTP/dITP diphosphohydrolase: AFULGI_00025300.
3'-AMP => Adenosine. 3'-AMP + H2O <=> Adenosine + Orthophosphate (R01562, EC 3.1.3.6). Catalysed by 5'/3'-nucleotidase: AFULGI_00010320.
Guanosine 3'-phosphate => Guanosine. Guanosine 3'-phosphate + H2O <=> Guanosine + Orthophosphate (R02148, EC 3.1.3.6). Catalysed by 5'/3'-nucleotidase: AFULGI_00010320.
Sulfate => Adenylyl sulfate. ATP + Sulfate <=> Diphosphate + Adenylyl sulfate (R00529, EC 2.7.7.4). Catalysed by sulfate adenylyltransferase: AFULGI_00019160.
Adenylyl sulfate => 3'-Phosphoadenylyl sulfate. ATP + Adenylyl sulfate <=> ADP + 3'-Phosphoadenylyl sulfate (R00509, EC 2.7.1.25). Catalysed by adenylylsulfate kinase: AFULGI_00002820.
Adenylyl sulfate => P1,P4-Bis(5'-adenosyl)tetraphosphate. Adenylyl sulfate + ATP <=> Sulfate + P1,P4-Bis(5'-adenosyl)tetraphosphate (R01618, EC 2.7.7.53). Catalysed by ATP adenylyltransferase: AFULGI_00024830.

Modules complete in this genome:
Adenine ribonucleotide biosynthesis, IMP => ADP,ATP (M00049)
PRPP biosynthesis, ribose-5P => PRPP (M00005)
Pentose bisphosphate pathway (nucleoside degradation), archaea, nucleoside/NMP => 3-PGA/glycerone phosphate (M00968)
